Organism: Thermovibrio ammonificans HB-1. Proteins placed by automatic annotation (unreviewed entries).

Sub-pathway: menaquinol from 1,4-dihydroxy-2-naphthoate
Step 2 of 2: demethylmenaquinone methyltransferase (EC 2.1.1.163). Genes: menG (Theam_0094, E8T363)
  a 2-demethylmenaquinol + S-adenosyl-L-methionine = a menaquinol + S-adenosyl-L-homocysteine + H(+) [RHEA:42640]

Not placed at a step:
Member: aminodeoxyfutalosine synthase (EC 2.5.1.120). Genes: mqnE (Theam_0969, E8T241), mqnE (Theam_0970, E8T242)
  3-[(1-carboxyvinyl)-oxy]benzoate + S-adenosyl-L-methionine + H2O = 6-amino-6-deoxyfutalosine + hydrogencarbonate + L-methionine + H(+) [RHEA:33075]
Member: cyclic dehypoxanthinyl futalosine synthase (EC 1.21.98.1). Genes: mqnC (Theam_0155, E8T3J7)
  dehypoxanthine futalosine + S-adenosyl-L-methionine = cyclic dehypoxanthinylfutalosinate + 5'-deoxyadenosine + L-methionine + H(+) [RHEA:33083]
Member: chorismate dehydratase (EC 4.2.1.151). Genes: mqnA (Theam_0638, E8T624)
  chorismate = 3-[(1-carboxyvinyl)-oxy]benzoate + H2O [RHEA:40051]

Pathway: menaquinone biosynthesis (quinol/quinone metabolism) in Thermovibrio ammonificans HB-1.
